One subsystem of Minicystis-rosea (paromita98/RECONSTRUCTION-OF-GENOME-SCALE-METABOLIC-MODEL), a genome-scale metabolic model of Minicystis rosea: 15 reactions and 1 gene.

reaction | equation | compartment | EC | gene rule | PMID
cellobiose glucohydrolase | H2O + CELB → 2 beta-D-Glucose | cytosol | 3.2.1.21 | NZ_CP016211_1_3885869_3887206 | -
cellobiose glucohydrolase | H2O + CELB → 2 D-Glucose | cytosol | 3.2.1.21 | NZ_CP016211_1_3885869_3887206 | -
beta-glucosidase (methyl-alpha-D-glucoside) | H2O + alpha-Methyl-D-glucoside ⇌ D-Glucose + Methanol | cytosol | 3.2.1.21 | NZ_CP016211_1_3885869_3887206 | -
beta-glucosidase | H2O + beta-Methylglucoside ⇌ D-Glucose + Methanol | cytosol | 3.2.1.21 | NZ_CP016211_1_3885869_3887206 | -
beta-D-Glucosyl-2-coumarinate glucohydrolase | H2O + beta-D-Glucosyl-2-coumarinate → D-Glucose + 2-Coumarinate | cytosol | 3.2.1.21 | NZ_CP016211_1_3885869_3887206 | -
D-Glucoside glucohydrolase | H2O + D-Glucoside → D-Glucose + ROH | cytosol | 3.2.1.21 | NZ_CP016211_1_3885869_3887206 | -
Cyanoglycoside glucohydrolase | H2O + Cyanoglycoside → D-Glucose + Cyanohydrin | cytosol | 3.2.1.21 | NZ_CP016211_1_3885869_3887206 | -
cellobiose glucohydrolase | H2O + beta-Cellobiose → 2 beta-D-Glucose | cytosol | 3.2.1.21 | NZ_CP016211_1_3885869_3887206 | -
cellobiose glucohydrolase | H2O + alpha-Cellobiose → 2 ALPHA-D-GLUCOSE | cytosol | 3.2.1.21 | NZ_CP016211_1_3885869_3887206 | -
Cyanoglycoside glucohydrolase | H2O + Cyanoglycoside → beta-D-Glucose + Cyanohydrin | cytosol | 3.2.1.21 | NZ_CP016211_1_3885869_3887206 | -
Cyanoglycoside glucohydrolase | H2O + Cyanoglycoside → Cyanohydrin + ALPHA-D-GLUCOSE | cytosol | 3.2.1.21 | NZ_CP016211_1_3885869_3887206 | -
beta-D-Glucosyl-2-coumarinate glucohydrolase | H2O + beta-D-Glucosyl-2-coumarinate → beta-D-Glucose + 2-Coumarinate | cytosol | 3.2.1.21 | NZ_CP016211_1_3885869_3887206 | -
beta-D-Glucosyl-2-coumarinate glucohydrolase | H2O + beta-D-Glucosyl-2-coumarinate → 2-Coumarinate + ALPHA-D-GLUCOSE | cytosol | 3.2.1.21 | NZ_CP016211_1_3885869_3887206 | -
1,4-beta-D-Glucan glucohydrolase | H2O + Cellulose → beta-D-Glucose | cytosol | 3.2.1.21 | NZ_CP016211_1_3885869_3887206 | -
Extracellular cellulose degradation | 499 H2O + Cellulose-e0 → 500 D-Glucose | extracellular space | 3.2.1.21 | NZ_CP016211_1_3885869_3887206 | -

Subsystem: coumarin biosynthesis (via 2-coumarate)